Pathway: RNA degradation - Serratia odorifera
KEGG pathway sof03018
Organism: Serratia odorifera (Prokaryotes > Bacteria > Enterobacteria > Serratia)
The steps and any description are KEGG's general ones. This genome's genes are matched to them by orthology.
Class: Genetic Information Processing > Folding, sorting and degradation

Genes:
* rppH (NCTC11214_02802): RNA pyrophosphohydrolase [K08311; EC 3.6.1.-]
* rne (NCTC11214_04925): Ribonuclease E [K08300; EC 3.1.26.12]
* rhlB (NCTC11214_01903): ATP-dependent RNA helicase rhlB [K03732; EC 5.6.2.7]
* eno_2 (NCTC11214_00713): Enolase [K01689; EC 4.2.1.11]
* eno_4 (NCTC11214_00715): Enolase [K01689; EC 4.2.1.11]
* pnp (NCTC11214_01105): Polyribonucleotide nucleotidyltransferase [K00962; EC 2.7.7.8]
* rhlE (NCTC11214_05570): ATP-dependent RNA helicase rhlE [K11927; EC 5.6.2.7]
* rnr (NCTC11214_01166): Ribonuclease R [K12573; EC 3.1.13.1]
* deaD (NCTC11214_01103): Cold-shock DEAD box protein A [K05592; EC 5.6.2.7]
* recQ (NCTC11214_01959): ATP-dependent DNA helicase recQ [K03654; EC 5.6.2.4]
* rho (NCTC11214_01906): Transcription termination factor Rho [K03628]
* pfkA_1 (NCTC11214_01546): 6-phosphofructokinase isozyme 1 [K00850; EC 2.7.1.11]
* pfkA_2 (NCTC11214_04539): 6-phosphofructokinase [K00850; EC 2.7.1.11]
* dnaK_1 (NCTC11214_00838): Heat shock protein 70 [K04043]
* groL (NCTC11214_01199): chaperonin GroEL [K04077; EC 5.6.1.7]
* hfq (NCTC11214_01173): Host factor-I protein [K03666]
* ppk_2 (NCTC11214_03127): Polyphosphate kinase [K00937; EC 2.7.4.1]
* pcnB_1 (NCTC11214_02638): Poly(A) polymerase precursor [K00970; EC 2.7.7.19]
* pcnB_2 (NCTC11214_02639): Poly(A) polymerase precursor [K00970; EC 2.7.7.19]
